L-phenylalanine biosynthesis in Arthrobacter oryzae

Class: Amino-acid biosynthesis. Proteins placed by automatic annotation (unreviewed entries).

Sub-pathway: phenylpyruvate from prephenate
Step 1 of 1: prephenate dehydratase (EC 4.2.1.51). Genes: pheA (D7003_00575, A0A3N0CJG7)
  prephenate + H(+) = 3-phenylpyruvate + CO2 + H2O [RHEA:21648]
